7,8-dihydroneopterin triphosphate biosynthesis in Microstroma glucosiphilum

Class: Cofactor biosynthesis. Proteins placed by automatic annotation (unreviewed entries).

Other members. Genes: BCV69DRAFT_273355 (A0A316U1X2)
